Serotonin biosynthesis in Prunella himalayana

Class: Aromatic compound metabolism. Proteins placed by automatic annotation (unreviewed entries).

Sub-pathway: serotonin from L-tryptophan
Step 1 of 2: tryptophan 5-monooxygenase (EC 1.14.16.4). Genes: Tph1 (PRUHIM_R03127, A0A7K5QDR8), Tph2 (PRUHIM_R12221, A0A7K5QLZ0)
  (6R)-L-erythro-5,6,7,8-tetrahydrobiopterin + L-tryptophan + O2 = 5-hydroxy-L-tryptophan + (4aS,6R)-4a-hydroxy-L-erythro-5,6,7,8-tetrahydrobiopterin [RHEA:16709]
